Phospholipid metabolism in Caballeronia fortuita

Class: Lipid metabolism. Proteins placed by automatic annotation (unreviewed entries).

Member: acyl phosphate:glycerol-3-phosphate acyltransferase (EC 2.3.1.275). Genes: plsY (AWB77_03104, A0A158BQ25)
  an acyl phosphate + sn-glycerol 3-phosphate = a 1-acyl-sn-glycero-3-phosphate + phosphate [RHEA:34075]
Member: phosphate acyltransferase (EC 2.3.1.274). Genes: plsX (AWB77_04162, A0A158CIB1)
  a fatty acyl-[ACP] + phosphate = an acyl phosphate + holo-[ACP] [RHEA:42292]
